One subsystem of Gut microbiome atlas model msp_0149, a genome-scale metabolic model of unclassified Bacteroides (metagenomic species pangenome msp_0149): 13 reactions.
The model file names no subsystems; reactions are grouped by the subsystem or pathway that their identifiers have in BiGG, VMH, KEGG or MetaCyc, so a group may be only a fragment of its pathway.

reaction | equation | compartment | EC | gene rule | PMID
L-Tyrosine:2-oxoglutarate aminotransferase | 2-Oxoglutarate + L-Tyrosine <=> L-Glutamate + p-hydroxyphenylpyruvate | cytosol | 2.6.1.1, 2.6.1.1, 2.6.1.9, 2.6.1.5, 2.6.1.57, 2.6.1.9 | - | -
4-Hydroxyphenylpyruvate:oxygen oxidoreductase | O2 + p-hydroxyphenylpyruvate => CO2 + Homogentisate | cytosol | 1.13.11.27 | - | -
2-octaprenyl-6-hydroxyphenol methylase | S-Adenosyl-L-methionine + 2-Octaprenyl-6-hydroxyphenol => S-Adenosyl-homocysteine + H+ + 2-Octaprenyl-6-methoxyphenol | cytosol | 2.1.1.64 | - | -
3-demethylubiquinone-9 3-o-methyltransferase | S-Adenosyl-L-methionine + 2-Octaprenyl-3-methyl-5-hydroxy-6-methoxy-1,4-benzoquinone <=> S-Adenosyl-homocysteine + Ubiquinone-8 | cytosol | 2.1.1.64 | - | -
S-adenosyl-L-methionine:3-polyprenylcatechol 1-O-methyltransferase | S-Adenosyl-L-methionine + 3-Polyprenylcatechol <=> S-Adenosyl-homocysteine + 2-Polyprenyl-6-methoxyphenol | cytosol | 2.1.1.- | - | -
rxn03397 | S-Adenosyl-L-methionine + 2-Octaprenyl-6-methoxy-1,4-benzoquinone => S-Adenosyl-homocysteine + H+ + 2-Octaprenyl-3-methyl-6-methoxy-1,4-benzoquinone | cytosol | 2.1.1.- | - | -
S-adenosyl-L-methionine:gamma-tocopherol 5-O-methyltransferase | S-Adenosyl-L-methionine + gamma-Tocopherol => S-Adenosyl-homocysteine + H+ + Vitamin E | cytosol | 2.1.1.95 | - | -
rxn05023 | H2O + 1,4-Dihydroxy-2-naphthoyl-CoA => CoA + H+ + 1-4-Dihydroxy-2-naphthoate | cytosol | 3.1.2.- | - | -
rxn04673 | 1-4-Dihydroxy-2-naphthoate + Phytyl diphosphate => CO2 + PPi + H+ + Demethylphylloquinone | cytosol | 2.5.1.- | - | -
rxn04674 | S-Adenosyl-L-methionine + Demethylphylloquinone => S-Adenosyl-homocysteine + H+ + Vitamin K1 | cytosol | 2.1.1.- | - | -
s-adenosylmethione:2-demethylmenaquinol methyltransferase | S-Adenosyl-L-methionine + H+ + 2dmmq7 => S-Adenosyl-homocysteine + mql7 | cytosol | 2.1.1.- | - | -
rxn07335 | S-Adenosyl-L-methionine + delta-Tocopherol => S-Adenosyl-homocysteine + H+ + beta-Tocopherol | cytosol | 2.1.1.95 | - | -
2-succinyl-5-enolpyruvyl-6-hydroxy-3-cyclohexene-1-carboxylate | 2-Oxoglutarate + H+ + Isochorismate => CO2 + 2-Succinyl-5-enolpyruvyl-6-hydroxy-3-cyclohexene-1-carboxylate | cytosol | 2.2.1.9 | - | -

Subsystem: Ubiquinone and other terpenoid-quinone biosynthesis